A KEGG organism pathway
Organism: Girardinichthys multiradiatus (darkedged splitfin) (Eukaryotes > Animals > Fishes > other Teleostei)
Derived from the reference map by orthology, which does not show that the pathway is active here.

[Genes]
- 124863115: tumor necrosis factor receptor superfamily member 16-like [K02583]
- 124865036: tumor necrosis factor receptor superfamily member 16-like [K02583]
- nradd (124866368): tumor necrosis factor receptor superfamily member 16 [K02583]
- ngfrb (124875531): nerve growth factor receptor b [K02583]
- 124869078: membrane cofactor protein-like [K04007]
- 124870515: membrane cofactor protein-like isoform X1 [K04007]
- 124870873: membrane cofactor protein-like isoform X1 [K04007]
- 124871157: membrane cofactor protein-like isoform X1 [K04007]
- 124871260: membrane cofactor protein-like isoform X1 [K04007]
- 124873005: membrane cofactor protein-like isoform X1 [K04007]
- chrna1 (124859672): nicotinic acetylcholine receptor alpha-1 [K04803]
- 124861374: neural cell adhesion molecule 2-like isoform X1 [K06491]
- ncam3 (124862940): neural cell adhesion molecule 1 isoform X1 [K06491]
- ncam1a (124876441): neural cell adhesion molecule 1a isoform X1 [K06491]
- ncam1b (124883514): neural cell adhesion molecule 1b isoform X1 [K06491]
- 124867869: CD209 antigen-like isoform X1 [K06563]
- 124881242: CD209 antigen-like protein C [K06563]
- 124870184: poliovirus receptor-related 4 [K06593]
- nectin4a (124880230): nectin-4 isoform X1 [K06593]
- npc1 (124870393): Niemann-Pick C1 protein [K12385]

Name of this pathway: Virion - Ebolavirus, Lyssavirus and Morbillivirus - Girardinichthys multiradiatus (darkedged splitfin)
KEGG pathway gmu03265
Class: Genetic Information Processing > Information processing in viruses
